Organism: Rufibacter ruber. Proteins placed by automatic annotation (unreviewed entries).

Sub-pathway: adenosylcobalamin from cob(II)yrinate a,c-diamide
Step 2 of 7: corrinoid adenosyltransferase (EC 2.5.1.17). Genes: FHS90_000284 (A0A839GKV3)
  2 cob(II)yrinate a,c diamide + reduced [electron-transfer flavoprotein] + 2 ATP = 2 adenosylcob(III)yrinate a,c-diamide + 2 triphosphate + oxidized [electron-transfer flavoprotein] + 3 H(+) [RHEA:11528]
  2 cob(II)alamin + reduced [electron-transfer flavoprotein] + 2 ATP = 2 adenosylcob(III)alamin + 2 triphosphate + oxidized [electron-transfer flavoprotein] + 3 H(+) [RHEA:28671]

Pathway: adenosylcobalamin biosynthesis (cofactor biosynthesis) in Rufibacter ruber.
